SBML model, repository biomodels-net/path2models: Cytokine-cytokine receptor interaction (part 2 of 3)

Organism: Homo sapiens
Annotated as: KEGG hsa04060

Model of “Cytokine-cytokine receptor interaction” in “Homo sapiens (human)”
Cytokines are soluble extracellular proteins or glycoproteins that are crucial intercellular regulators and mobilizers of cells engaged in innate as well as adaptive inflammatory host defenses, cell growth, differentiation, cell death, angiogenesis, and development and repair processes aimed at the restoration of homeostasis. Cytokines are released by various cells in the body, usually in response to an activating stimulus, and they induce responses through binding to specific receptors on the cell surface of target cells. Cytokines can be grouped by structure into different families and their receptors can likewise be grouped.
Original Entry
KGML comment: “Creation date: Mar 8, 2011 10:50:11 +0900 (GMT+09:00)”
KGML version was: 0.71

- IL29: symbol qual_IL29; KEGG hsa:282618; GeneID 282618; OMIM:607403; Ensembl ENSG00000182393; UniProt Q8IU54 IFNL1; hgnc HGNC:18363. Original Kegg Entry Description for “IL29, IFNL1, IL-29”: interleukin 29 (interferon, lambda 1)
- IL28B: symbol qual_IL28B; KEGG hsa:282617; GeneID 282617; OMIM:607402; Ensembl ENSG00000197110; UniProt Q8IZI9 IFNL3; hgnc HGNC:18365. Original Kegg Entry Description for “IL28B, IFNL3, IL-28B, IL28C”: interleukin 28B (interferon, lambda 3)
- IL28A: symbol qual_IL28A; KEGG hsa:282616; GeneID 282616; OMIM:607401; Ensembl ENSG00000183709; UniProt Q8IZJ0 IFNL2; UniProt Q45KQ8 IFNL2; hgnc HGNC:18364. Original Kegg Entry Description for “IL28A, IFNL2, IL-28A”: interleukin 28A (interferon, lambda 2)
- IL22: symbol qual_IL22; KEGG hsa:50616; GeneID 50616; OMIM:605330; Ensembl ENSG00000127318; UniProt Q9GZX6 IL22; hgnc HGNC:14900. Original Kegg Entry Description for “IL22, IL-21, IL-22, IL-D110, IL-TIF, ILTIF, MGC79382, MGC79384, TIFIL-23, TIFa, zcyto18”: interleukin 22
- IL24: symbol qual_IL24; KEGG hsa:11009; GeneID 11009; OMIM:604136; Ensembl ENSG00000162892; UniProt Q13007 IL24; UniProt Q2YHE5 IL24; UniProt Q53XZ7 IL24; UniProt Q5YLN8 IL24. Original Kegg Entry Description for “IL24, C49A, FISP, IL10B, MDA7, MOB5, ST16”: interleukin 24
- IL20: symbol qual_IL20; KEGG hsa:50604; GeneID 50604; OMIM:605619; Ensembl ENSG00000162891; UniProt Q9NYY1 IL20; hgnc HGNC:6002. Original Kegg Entry Description for “IL20, IL-20, IL10D, MGC96907, ZCYTO10”: interleukin 20
- IL19: symbol qual_IL19; KEGG hsa:29949; GeneID 29949; OMIM:605687; Ensembl ENSG00000142224; UniProt Q9UHD0 IL19; UniProt Q5VUT3 IL19; hgnc HGNC:5990. Original Kegg Entry Description for “IL19, IL-10C, MDA1, NG.1, ZMDA1”: interleukin 19
- IL10: symbol qual_IL10; KEGG hsa:3586; GeneID 3586; OMIM:124092; Ensembl ENSG00000136634; UniProt P22301 IL10; UniProt Q6FGW4; hgnc HGNC:5962. Original Kegg Entry Description for “IL10, CSIF, IL-10, IL10A, MGC126450, MGC126451, TGIF”: interleukin 10
- IFNG: symbol qual_IFNG; KEGG hsa:3458; GeneID 3458; OMIM:147570; Ensembl ENSG00000111537; UniProt P01579 IFNG; hgnc HGNC:5438. Original Kegg Entry Description for “IFNG, IFG, IFI”: interferon, gamma
- IFNE: symbol qual_IFNE; KEGG hsa:338376; GeneID 338376; Ensembl ENSG00000184995; UniProt Q86WN2 IFNE; hgnc HGNC:18163. Original Kegg Entry Description for “IFNE, IFN-E, IFNE1, IFNT1, MGC119018, MGC119020, PRO655”: interferon, epsilon
- IFNK: symbol qual_IFNK; KEGG hsa:56832; GeneID 56832; Ensembl ENSG00000147896; UniProt Q9P0W0 IFNK; hgnc HGNC:21714. Original Kegg Entry Description for “IFNK, RP11-27J8.1”: interferon, kappa
- IFNW1: symbol qual_IFNW1; KEGG hsa:3467; GeneID 3467; OMIM:147553; Ensembl ENSG00000177047; UniProt P05000 IFNW1; hgnc HGNC:5448. Original Kegg Entry Description for “IFNW1”: interferon, omega 1
- IFNB1: symbol qual_IFNB1; KEGG hsa:3456; GeneID 3456; OMIM:147640; Ensembl ENSG00000171855; UniProt P01574 IFNB1; UniProt Q5VWC9 IFNB1; hgnc HGNC:5434. Original Kegg Entry Description for “IFNB1, IFB, IFF, IFNB, MGC96956”: interferon, beta 1, fibroblast
- IFNA: symbol qual_IFNA; KEGG hsa:3439; KEGG hsa:3440; KEGG hsa:3441; KEGG hsa:3442; KEGG hsa:3443; KEGG hsa:3444; KEGG hsa:3445; KEGG hsa:3446. Original Kegg Entry Description for “IFNA1, IFL, IFN, IFN-ALPHA, IFN-alphaD, IFNA13, IFNA@, MGC138207, MGC138505, MGC138507”: interferon, alpha 1 Description for “IFNA2, IFN-alphaA, IFNA, INFA2, MGC125764, MGC125765”: interferon, alpha 2 Description for “IFNA4, IFN-alpha4a, INFA4, MGC142200”: interferon, alpha 4 Description for “IFNA5, IFN-alphaG, INFA5”: interferon, alpha 5 Description for “IFNA6, IFN-alphaK”: interferon, alpha 6 Description for “IFNA7, IFN-alphaJ, IFNA-J”: interferon, alpha 7 Description for “IFNA8, IFN-alphaB”: interferon, alpha 8 Description for “IFNA10, IFN-alphaC, MGC119
- FLT3LG: symbol qual_FLT3LG; KEGG hsa:2323; GeneID 2323; OMIM:600007; Ensembl ENSG00000090554; UniProt P49771 FLT3LG; UniProt B7ZLY4; hgnc HGNC:3766. Original Kegg Entry Description for “FLT3LG, FL, FLT3L”: fms-related tyrosine kinase 3 ligand
- KITLG: symbol qual_KITLG; KEGG hsa:4254; GeneID 4254; OMIM:184745; Ensembl ENSG00000049130; UniProt P21583 KITLG; hgnc HGNC:6343. Original Kegg Entry Description for “KITLG, DKFZp686F2250, FPH2, KL-1, Kitl, MGF, SCF, SF, SHEP7, kit-ligand”: KIT ligand
- CSF1: symbol qual_CSF1; KEGG hsa:1435; GeneID 1435; OMIM:120420; Ensembl ENSG00000184371; UniProt P09603 CSF1; hgnc HGNC:2432; EC 2.7.10.1. Original Kegg Entry Description for “CSF1, CSF-1, MCSF, MGC31930”: colony stimulating factor 1 (macrophage) (EC:2.7.10.1)
- EGF: symbol qual_EGF; KEGG hsa:1950; GeneID 1950; OMIM:131530; Ensembl ENSG00000138798; UniProt P01133 EGF; UniProt E7EVD2 EGF; hgnc HGNC:3229. Original Kegg Entry Description for “EGF, HOMG4, URG”: epidermal growth factor
- HGF: symbol qual_HGF; KEGG hsa:3082; GeneID 3082; OMIM:142409; Ensembl ENSG00000019991; UniProt P14210 HGF; hgnc HGNC:4893. Original Kegg Entry Description for “HGF, DFNB39, F-TCF, HGFB, HPTA, SF”: hepatocyte growth factor (hepapoietin A; scatter factor)
- VEGFC: symbol qual_VEGFC; KEGG hsa:2277; KEGG hsa:7424; GeneID 2277; GeneID 7424; OMIM:300091; OMIM:601528; Ensembl ENSG00000165197; Ensembl ENSG00000150630. Original Kegg Entry Description for “FIGF, VEGF-D, VEGFD”: c-fos induced growth factor (vascular endothelial growth factor D) Description for “VEGFC, Flt4-L, VRP”: vascular endothelial growth factor C
- VEGFA: symbol qual_VEGFA; KEGG hsa:7422; GeneID 7422; OMIM:192240; Ensembl ENSG00000112715; UniProt P15692 VEGFA; hgnc HGNC:12680. Original Kegg Entry Description for “VEGFA, MGC70609, MVCD1, VEGF, VPF”: vascular endothelial growth factor A
- VEGFB: symbol qual_VEGFB; KEGG hsa:7423; GeneID 7423; OMIM:601398; Ensembl ENSG00000173511; UniProt P49765 VEGFB; UniProt Q7LAP4; hgnc HGNC:12681. Original Kegg Entry Description for “VEGFB, VEGFL, VRF”: vascular endothelial growth factor B
- PLEKHO2: symbol qual_PLEKHO2; KEGG hsa:80301; GeneID 80301; Ensembl ENSG00000241839; Ensembl ENSG00000249240; UniProt Q8TD55 PLEKHO2; hgnc HGNC:30026. Original Kegg Entry Description for “PLEKHO2, DKFZp761K2312, FLJ38884, PLEKHQ1, PP1628, pp9099”: pleckstrin homology domain containing, family O member 2
- PDGFB: symbol qual_PDGFB; KEGG hsa:5155; GeneID 5155; OMIM:190040; Ensembl ENSG00000100311; UniProt P01127 PDGFB; UniProt G3XAG8 PDGFB; UniProt Q15354 PDGFB; hgnc HGNC:8800. Original Kegg Entry Description for “PDGFB, FLJ12858, PDGF2, SIS, SSV, c-sis”: platelet-derived growth factor beta polypeptide
- PDGFA: symbol qual_PDGFA; KEGG hsa:5154; GeneID 5154; OMIM:173430; Ensembl ENSG00000197461; UniProt P04085 PDGFA; hgnc HGNC:8799. Original Kegg Entry Description for “PDGFA, PDGF-A, PDGF1”: platelet-derived growth factor alpha polypeptide
- PDGFC: symbol qual_PDGFC; KEGG hsa:56034; GeneID 56034; OMIM:608452; Ensembl ENSG00000145431; UniProt Q9NRA1 PDGFC; hgnc HGNC:8801. Original Kegg Entry Description for “PDGFC, FALLOTEIN, SCDGF”: platelet derived growth factor C
- MPL: symbol qual_MPL; KEGG hsa:4352; GeneID 4352; OMIM:159530; Ensembl ENSG00000117400; UniProt P40238 MPL; hgnc HGNC:7217. Original Kegg Entry Description for “MPL, C-MPL, CD110, MPLV, TPOR”: myeloproliferative leukemia virus oncogene
- PRLR: symbol qual_PRLR; KEGG hsa:5618; GeneID 5618; OMIM:176761; Ensembl ENSG00000113494; UniProt P16471 PRLR; hgnc HGNC:9446. Original Kegg Entry Description for “PRLR, hPRLrI”: prolactin receptor
- GHR: symbol qual_GHR; KEGG hsa:2690; GeneID 2690; OMIM:600946; Ensembl ENSG00000112964; UniProt P10912 GHR; hgnc HGNC:4263. Original Kegg Entry Description for “GHR, GHBP”: growth hormone receptor
- EPOR: symbol qual_EPOR; KEGG hsa:2057; GeneID 2057; OMIM:133171; Ensembl ENSG00000187266; UniProt P19235 EPOR; hgnc HGNC:3416. Original Kegg Entry Description for “EPOR, EPO-R, MGC138358”: erythropoietin receptor
- CRLF2: symbol qual_CRLF2; KEGG hsa:64109; GeneID 64109; OMIM:300357; OMIM:400023; Ensembl ENSG00000205755; UniProt Q9HC73 CRLF2; UniProt Q5G7M1 CRLF2; UniProt D0E2W4. Original Kegg Entry Description for “CRLF2, CRL2, CRLF2Y, TSLPR”: cytokine receptor-like factor 2
- IL7R: symbol qual_IL7R; KEGG hsa:3575; GeneID 3575; OMIM:146661; Ensembl ENSG00000168685; UniProt P16871 IL7R; hgnc HGNC:6024. Original Kegg Entry Description for “IL7R, CD127, CDW127, IL-7R-alpha, IL7RA, ILRA”: interleukin 7 receptor
- IL21R: symbol qual_IL21R; KEGG hsa:50615; GeneID 50615; OMIM:605383; Ensembl ENSG00000103522; UniProt Q9HBE5 IL21R; hgnc HGNC:6006. Original Kegg Entry Description for “IL21R, CD360, MGC10967, NILR”: interleukin 21 receptor
- IL15RA: symbol qual_IL15RA; KEGG hsa:3601; GeneID 3601; OMIM:601070; Ensembl ENSG00000134470; UniProt Q13261 IL15RA; UniProt Q3B769 IL15RA; hgnc HGNC:5978. Original Kegg Entry Description for “IL15RA, CD215, MGC104179”: interleukin 15 receptor, alpha
- IL9R: symbol qual_IL9R; KEGG hsa:3581; GeneID 3581; OMIM:300007; Ensembl ENSG00000124334; UniProt Q01113 IL9R; hgnc HGNC:6030. Original Kegg Entry Description for “IL9R, CD129”: interleukin 9 receptor
- IL4R: symbol qual_IL4R; KEGG hsa:3566; GeneID 3566; OMIM:147781; Ensembl ENSG00000077238; UniProt P24394 IL4R; hgnc HGNC:6015. Original Kegg Entry Description for “IL4R, CD124, IL4RA”: interleukin 4 receptor
- IL2RA: symbol qual_IL2RA; KEGG hsa:3559; GeneID 3559; OMIM:147730; Ensembl ENSG00000134460; UniProt P01589 IL2RA; hgnc HGNC:6008. Original Kegg Entry Description for “IL2RA, CD25, IDDM10, IL2R, TCGFR”: interleukin 2 receptor, alpha
- IL5RA: symbol qual_IL5RA; KEGG hsa:3568; GeneID 3568; OMIM:147851; Ensembl ENSG00000091181; UniProt Q01344 IL5RA; UniProt B4E2G0 IL5RA; UniProt Q8NHV7; hgnc HGNC:6017. Original Kegg Entry Description for “IL5RA, CD125, CDw125, HSIL5R3, IL5R, MGC26560”: interleukin 5 receptor, alpha
- IL3RA: symbol qual_IL3RA; KEGG hsa:3563; GeneID 3563; OMIM:308385; OMIM:430000; Ensembl ENSG00000185291; UniProt P26951 IL3RA; hgnc HGNC:6012. Original Kegg Entry Description for “IL3RA, CD123, IL3R, IL3RAY, IL3RX, IL3RY, MGC34174, hIL-3Ra”: interleukin 3 receptor, alpha (low affinity)
- CSF2RA: symbol qual_CSF2RA; KEGG hsa:1438; GeneID 1438; OMIM:306250; OMIM:425000; Ensembl ENSG00000198223; UniProt P15509 CSF2RA; UniProt A7J003 CSF2RA; UniProt B4DW68 CSF2RA. Original Kegg Entry Description for “CSF2RA, CD116, CDw116, CSF2R, CSF2RAX, CSF2RAY, CSF2RX, CSF2RY, GM-CSF-R-alpha, GMCSFR, GMR, MGC3848, MGC4838”: colony stimulating factor 2 receptor, alpha, low-affinity (granulocyte-macrophage)
- TPO: symbol qual_TPO; KEGG hsa:7173; GeneID 7173; OMIM:606765; Ensembl ENSG00000115705; UniProt P07202 TPO; UniProt Q502Y3; UniProt Q6P534; hgnc HGNC:12015. Original Kegg Entry Description for “TPO, MSA, TDH2A, TPX”: thyroid peroxidase (EC:1.11.1.8)
- PRL: symbol qual_PRL; KEGG hsa:5617; GeneID 5617; OMIM:176760; Ensembl ENSG00000172179; UniProt P01236 PRL; UniProt Q5THQ0; hgnc HGNC:9445. Original Kegg Entry Description for “PRL”: prolactin
- GH2: symbol qual_GH2; KEGG hsa:2689; GeneID 2689; OMIM:139240; Ensembl ENSG00000136487; UniProt P01242 GH2; UniProt B1A4H5 GH2; UniProt O14643 GH2; UniProt B1A4H7 GH2. Original Kegg Entry Description for “GH2, GH-V, GHL, GHV, hGH-V”: growth hormone 2
- GH1: symbol qual_GH1; KEGG hsa:2688; GeneID 2688; OMIM:139250; Ensembl ENSG00000204414; UniProt P01241 GH1; UniProt B1A4G6; UniProt B1A4G7; UniProt A6NEF6 GH1. Original Kegg Entry Description for “GH1, GH, GH-N, GHN, IGHD1B, hGH-N”: growth hormone 1
- EPO: symbol qual_EPO; KEGG hsa:2056; GeneID 2056; OMIM:133170; Ensembl ENSG00000130427; UniProt P01588 EPO; hgnc HGNC:3415. Original Kegg Entry Description for “EPO, EP, MGC138142, MVCD2”: erythropoietin
- TSLP: symbol qual_TSLP; KEGG hsa:85480; GeneID 85480; OMIM:607003; Ensembl ENSG00000145777; UniProt Q969D9 TSLP; hgnc HGNC:30743. Original Kegg Entry Description for “TSLP”: thymic stromal lymphopoietin
- IL21: symbol qual_IL21; KEGG hsa:59067; GeneID 59067; OMIM:605384; Ensembl ENSG00000138684; UniProt Q9HBE4 IL21; hgnc HGNC:6005. Original Kegg Entry Description for “IL21, IL-21, Za11”: interleukin 21
- IL15: symbol qual_IL15; KEGG hsa:3600; GeneID 3600; OMIM:600554; Ensembl ENSG00000164136; UniProt P40933 IL15; UniProt Q6FGX7 IL15; hgnc HGNC:5977. Original Kegg Entry Description for “IL15, IL-15, MGC9721”: interleukin 15
- IL9: symbol qual_IL9; KEGG hsa:3578; GeneID 3578; OMIM:146931; Ensembl ENSG00000145839; UniProt P15248 IL9; hgnc HGNC:6029. Original Kegg Entry Description for “IL9, HP40, IL-9, P40”: interleukin 9
- IL7: symbol qual_IL7; KEGG hsa:3574; GeneID 3574; OMIM:146660; Ensembl ENSG00000104432; UniProt P13232 IL7; UniProt A8K673; UniProt Q5FBY9 IL7; UniProt Q5FBX5. Original Kegg Entry Description for “IL7, IL-7”: interleukin 7
- IL2: symbol qual_IL2; KEGG hsa:3558; GeneID 3558; OMIM:147680; Ensembl ENSG00000109471; UniProt P60568 IL2; UniProt Q0GK43; hgnc HGNC:6001. Original Kegg Entry Description for “IL2, IL-2, TCGF, lymphokine”: interleukin 2
- IL5: symbol qual_IL5; KEGG hsa:3567; GeneID 3567; OMIM:147850; Ensembl ENSG00000113525; UniProt P05113 IL5; hgnc HGNC:6016. Original Kegg Entry Description for “IL5, EDF, IL-5, TRF”: interleukin 5 (colony-stimulating factor, eosinophil)
- IL3: symbol qual_IL3; KEGG hsa:3562; GeneID 3562; OMIM:147740; Ensembl ENSG00000164399; UniProt P08700 IL3; hgnc HGNC:6011. Original Kegg Entry Description for “IL3, IL-3, MCGF, MGC79398, MGC79399, MULTI-CSF”: interleukin 3 (colony-stimulating factor, multiple)
- CSF2: symbol qual_CSF2; KEGG hsa:1437; GeneID 1437; OMIM:138960; Ensembl ENSG00000164400; UniProt P04141 CSF2; hgnc HGNC:2434. Original Kegg Entry Description for “CSF2, GMCSF, MGC131935, MGC138897”: colony stimulating factor 2 (granulocyte-macrophage)
- IL12RB1: symbol qual_IL12RB1; KEGG hsa:3594; GeneID 3594; OMIM:601604; Ensembl ENSG00000096996; UniProt P42701 IL12RB1; hgnc HGNC:5971. Original Kegg Entry Description for “IL12RB1, CD212, IL-12R-BETA1, IL12RB, MGC34454”: interleukin 12 receptor, beta 1
- IL23R: symbol qual_IL23R; KEGG hsa:149233; GeneID 149233; OMIM:607562; Ensembl ENSG00000162594; UniProt Q5VWK5 IL23R; hgnc HGNC:19100. Original Kegg Entry Description for “IL23R”: interleukin 23 receptor
- IL12RB2: symbol qual_IL12RB2; KEGG hsa:3595; GeneID 3595; OMIM:601642; Ensembl ENSG00000081985; UniProt Q99665 IL12RB2; hgnc HGNC:5972. Original Kegg Entry Description for “IL12RB2”: interleukin 12 receptor, beta 2
- IL13RA1: symbol qual_IL13RA1; KEGG hsa:3597; GeneID 3597; OMIM:300119; Ensembl ENSG00000131724; UniProt P78552 IL13RA1; UniProt Q5JSL4 IL13RA1; hgnc HGNC:5974. Original Kegg Entry Description for “IL13RA1, CD213A1, IL-13Ra, NR4”: interleukin 13 receptor, alpha 1
- LEPR: symbol qual_LEPR; KEGG hsa:3953; GeneID 3953; OMIM:601007; Ensembl ENSG00000116678; UniProt P48357 LEPR; UniProt Q4G138; hgnc HGNC:6554. Original Kegg Entry Description for “LEPR, CD295, DKFZp686B1731, LEP-R, OB-R, OBR”: leptin receptor
- CSF3R: symbol qual_CSF3R; KEGG hsa:1441; GeneID 1441; OMIM:138971; Ensembl ENSG00000119535; UniProt Q99062 CSF3R; hgnc HGNC:2439. Original Kegg Entry Description for “CSF3R, CD114, GCSFR”: colony stimulating factor 3 receptor (granulocyte)
- CNTFR: symbol qual_CNTFR; KEGG hsa:1271; GeneID 1271; OMIM:118946; Ensembl ENSG00000122756; UniProt P26992 CNTFR; UniProt Q5U050 CNTFR; hgnc HGNC:2170. Original Kegg Entry Description for “CNTFR, MGC1774”: ciliary neurotrophic factor receptor
- OSMR: symbol qual_OSMR; KEGG hsa:9180; GeneID 9180; OMIM:601743; Ensembl ENSG00000145623; UniProt Q99650 OSMR; hgnc HGNC:8507. Original Kegg Entry Description for “OSMR, MGC150626, MGC150627, MGC75127, OSMRB, PLCA1”: oncostatin M receptor
- IL11RA: symbol qual_IL11RA; KEGG hsa:3590; GeneID 3590; OMIM:600939; Ensembl ENSG00000137070; UniProt Q14626 IL11RA; UniProt Q5VZ79; hgnc HGNC:5967. Original Kegg Entry Description for “IL11RA, CRSDA, MGC2146”: interleukin 11 receptor, alpha
- IL6R: symbol qual_IL6R; KEGG hsa:3570; GeneID 3570; OMIM:147880; Ensembl ENSG00000160712; UniProt P08887 IL6R; UniProt A0N0L5; hgnc HGNC:6019. Original Kegg Entry Description for “IL6R, CD126, IL-6R-1, IL-6RA, IL6RA, MGC104991, gp80”: interleukin 6 receptor
- IL23A: symbol qual_IL23A; KEGG hsa:51561; GeneID 51561; OMIM:605580; Ensembl ENSG00000110944; UniProt Q9NPF7 IL23A; hgnc HGNC:15488. Original Kegg Entry Description for “IL23A, IL-23, IL-23A, IL23P19, MGC79388, P19, SGRF”: interleukin 23, alpha subunit p19
- IL12: symbol qual_IL12; KEGG hsa:3592; KEGG hsa:3593; GeneID 3592; GeneID 3593; OMIM:161560; OMIM:161561; Ensembl ENSG00000168811; Ensembl ENSG00000113302. Original Kegg Entry Description for “IL12A, CLMF, IL-12A, NFSK, NKSF1, P35”: interleukin 12A (natural killer cell stimulatory factor 1, cytotoxic lymphocyte maturation factor 1, p35) Description for “IL12B, CLMF, CLMF2, IL-12B, NKSF, NKSF2”: interleukin 12B (natural killer cell stimulatory factor 2, cytotoxic lymphocyte maturation factor 2, p40)
- IL13: symbol qual_IL13; KEGG hsa:3596; GeneID 3596; OMIM:147683; Ensembl ENSG00000169194; UniProt P35225 IL13; hgnc HGNC:5973. Original Kegg Entry Description for “IL13, ALRH, BHR1, IL-13, MGC116786, MGC116788, MGC116789, P600”: interleukin 13
- LEP: symbol qual_LEP; KEGG hsa:3952; GeneID 3952; OMIM:164160; Ensembl ENSG00000174697; UniProt P41159 LEP; UniProt A4D0Y8; hgnc HGNC:6553. Original Kegg Entry Description for “LEP, FLJ94114, OB, OBS”: leptin
- CSF3: symbol qual_CSF3; KEGG hsa:1440; GeneID 1440; OMIM:138970; Ensembl ENSG00000108342; UniProt P09919 CSF3; UniProt Q8N4W3; UniProt Q6FH65; UniProt A8MXR7 CSF3. Original Kegg Entry Description for “CSF3, C17orf33, CSF3OS, GCSF, MGC45931, G-CSF”: colony stimulating factor 3 (granulocyte)
- CTF1: symbol qual_CTF1; KEGG hsa:1489; GeneID 1489; OMIM:600435; Ensembl ENSG00000150281; UniProt Q16619 CTF1; UniProt Q5U5Y7 CTF1; hgnc HGNC:2499. Original Kegg Entry Description for “CTF1, CT-1, CT1”: cardiotrophin 1
- CLCF1: symbol qual_CLCF1; KEGG hsa:23529; GeneID 23529; OMIM:607672; Ensembl ENSG00000175505; UniProt Q9UBD9 CLCF1; UniProt B4DNT4 CLCF1; hgnc HGNC:17412. Original Kegg Entry Description for “CLCF1, BSF-3, BSF3, CISS2, CLC, NNT-1, NNT1, NR6”: cardiotrophin-like cytokine factor 1
- CNTF: symbol qual_CNTF; KEGG hsa:1270; GeneID 1270; OMIM:118945; Ensembl ENSG00000242689; UniProt P26441 CNTF; hgnc HGNC:2169. Original Kegg Entry Description for “CNTF, HCNTF”: ciliary neurotrophic factor
- LIF: symbol qual_LIF; KEGG hsa:3976; GeneID 3976; OMIM:159540; Ensembl ENSG00000128342; UniProt P15018 LIF; hgnc HGNC:6596. Original Kegg Entry Description for “LIF, CDF, DIA, HILDA”: leukemia inhibitory factor (cholinergic differentiation factor)
- OSM: symbol qual_OSM; KEGG hsa:5008; GeneID 5008; OMIM:165095; Ensembl ENSG00000099985; UniProt P13725 OSM; hgnc HGNC:8506. Original Kegg Entry Description for “OSM, MGC20461”: oncostatin M
- IL11: symbol qual_IL11; KEGG hsa:3589; GeneID 3589; OMIM:147681; Ensembl ENSG00000095752; UniProt P20809 IL11; UniProt A8K3F7; hgnc HGNC:5966. Original Kegg Entry Description for “IL11, AGIF, IL-11”: interleukin 11
- IL6: symbol qual_IL6; KEGG hsa:3569; GeneID 3569; OMIM:147620; Ensembl ENSG00000136244; UniProt P05231 IL6; UniProt B4DVM1; UniProt Q75MH2; hgnc HGNC:6018. Original Kegg Entry Description for “IL6, BSF2, HGF, HSF, IFNB2, IL-6”: interleukin 6 (interferon, beta 2)
- CCR10: symbol qual_CCR10; KEGG hsa:2826; GeneID 2826; OMIM:600240; Ensembl ENSG00000184451; UniProt P46092 CCR10; hgnc HGNC:4474. Original Kegg Entry Description for “CCR10, GPR2”: chemokine (C-C motif) receptor 10
- CCR3: symbol qual_CCR3; KEGG hsa:1232; GeneID 1232; OMIM:601268; Ensembl ENSG00000183625; UniProt P51677 CCR3; UniProt Q8TDP4; UniProt Q8TDP5; UniProt F5GWL6 CCR3. Original Kegg Entry Description for “CCR3, CC-CKR-3, CD193, CKR3, CMKBR3, MGC102841”: chemokine (C-C motif) receptor 3
- CCR1: symbol qual_CCR1; KEGG hsa:1230; GeneID 1230; OMIM:601159; Ensembl ENSG00000163823; UniProt P32246 CCR1; UniProt Q5U003; hgnc HGNC:1602. Original Kegg Entry Description for “CCR1, CD191, CKR-1, CKR1, CMKBR1, HM145, MIP1aR, SCYAR1”: chemokine (C-C motif) receptor 1
- CCR5: symbol qual_CCR5; KEGG hsa:1234; GeneID 1234; OMIM:601373; Ensembl ENSG00000160791; UniProt P51681 CCR5; UniProt Q38L21; hgnc HGNC:1606. Original Kegg Entry Description for “CCR5, CC-CKR-5, CCCKR5, CD195, CKR-5, CKR5, CMKBR5, FLJ78003, IDDM22”: chemokine (C-C motif) receptor 5
- CCR2: symbol qual_CCR2; KEGG hsa:729230; GeneID 729230; OMIM:601267; Ensembl ENSG00000121807; UniProt P41597 CCR2; UniProt Q4VBL2 CCR2; hgnc HGNC:1603. Original Kegg Entry Description for “CCR2, CC-CKR-2, CCR2A, CCR2B, CD192, CKR2, CKR2A, CKR2B, CMKBR2, FLJ78302, MCP-1-R, MGC103828, MGC111760, MGC168006”: chemokine (C-C motif) receptor 2
- CCR7: symbol qual_CCR7; KEGG hsa:1236; GeneID 1236; OMIM:600242; Ensembl ENSG00000126353; UniProt P32248 CCR7; UniProt A0N0Q0; hgnc HGNC:1608. Original Kegg Entry Description for “CCR7, BLR2, CD197, CDw197, CMKBR7, EBI1”: chemokine (C-C motif) receptor 7
- CCR4: symbol qual_CCR4; KEGG hsa:1233; GeneID 1233; OMIM:604836; Ensembl ENSG00000183813; UniProt P51679 CCR4; UniProt A0N0Q1; hgnc HGNC:1605. Original Kegg Entry Description for “CCR4, CC-CKR-4, CD194, CKR4, CMKBR4, ChemR13, HGCN:14099, K5-5, MGC88293”: chemokine (C-C motif) receptor 4
- CCR9: symbol qual_CCR9; KEGG hsa:10803; GeneID 10803; OMIM:604738; Ensembl ENSG00000173585; UniProt P51686 CCR9; hgnc HGNC:1610. Original Kegg Entry Description for “CCR9, CDw199, GPR-9-6, GPR28”: chemokine (C-C motif) receptor 9
- CCR6: symbol qual_CCR6; KEGG hsa:1235; GeneID 1235; OMIM:601835; Ensembl ENSG00000112486; UniProt P51684 CCR6; hgnc HGNC:1607. Original Kegg Entry Description for “CCR6, BN-1, C-C_CKR-6, CC-CKR-6, CCR-6, CD196, CKR-L3, CKRL3, CMKBR6, DCR2, DRY6, GPR29, GPRCY4, STRL22”: chemokine (C-C motif) receptor 6
- CCR8: symbol qual_CCR8; KEGG hsa:1237; GeneID 1237; OMIM:601834; Ensembl ENSG00000179934; UniProt P51685 CCR8; hgnc HGNC:1609. Original Kegg Entry Description for “CCR8, CC-CKR-8, CCR-8, CDw198, CKRL1, CMKBR8, CMKBRL2, CY6, GPRCY6, MGC129966, MGC129973, TER1”: chemokine (C-C motif) receptor 8
- CCL18: symbol qual_CCL18; KEGG hsa:6362; GeneID 6362; OMIM:603757; Ensembl ENSG00000006074; UniProt P55774 CCL18; hgnc HGNC:10616. Original Kegg Entry Description for “CCL18, AMAC-1, AMAC1, CKb7, DC-CK1, DCCK1, MIP-4, PARC, SCYA18”: chemokine (C-C motif) ligand 18 (pulmonary and activation-regulated)
- CCL27: symbol qual_CCL27; KEGG hsa:10850; GeneID 10850; OMIM:604833; Ensembl ENSG00000213927; UniProt Q9Y4X3 CCL27; UniProt Q5VZ77; hgnc HGNC:10626. Original Kegg Entry Description for “CCL27, ALP, CTACK, CTAK, ESKINE, ILC, PESKY, SCYA27”: chemokine (C-C motif) ligand 27
- CCL28: symbol qual_CCL28; KEGG hsa:56477; GeneID 56477; OMIM:605240; Ensembl ENSG00000151882; UniProt Q9NRJ3 CCL28; UniProt A0N0Q3; hgnc HGNC:17700. Original Kegg Entry Description for “CCL28, CCK1, MEC, MGC71902, SCYA28”: chemokine (C-C motif) ligand 28
- CCL26: symbol qual_CCL26; KEGG hsa:10344; GeneID 10344; OMIM:604697; Ensembl ENSG00000006606; UniProt Q9Y258 CCL26; hgnc HGNC:10625. Original Kegg Entry Description for “CCL26, IMAC, MGC126714, MIP-4a, MIP-4alpha, SCYA26, TSC-1”: chemokine (C-C motif) ligand 26
- CCL24: symbol qual_CCL24; KEGG hsa:6369; GeneID 6369; OMIM:602495; Ensembl ENSG00000106178; UniProt O00175 CCL24; hgnc HGNC:10623. Original Kegg Entry Description for “CCL24, Ckb-6, MPIF-2, MPIF2, SCYA24”: chemokine (C-C motif) ligand 24
- CCL11: symbol qual_CCL11; KEGG hsa:6356; GeneID 6356; OMIM:601156; Ensembl ENSG00000172156; UniProt P51671 CCL11; UniProt Q6I9T4; hgnc HGNC:10610. Original Kegg Entry Description for “CCL11, MGC22554, SCYA11”: chemokine (C-C motif) ligand 11
- CCL8: symbol qual_CCL8; KEGG hsa:6355; GeneID 6355; OMIM:602283; Ensembl ENSG00000108700; UniProt P80075 CCL8; hgnc HGNC:10635. Original Kegg Entry Description for “CCL8, HC14, MCP-2, MCP2, SCYA10, SCYA8”: chemokine (C-C motif) ligand 8
- CCL15: symbol qual_CCL15; KEGG hsa:6359; GeneID 6359; OMIM:601393; Ensembl ENSG00000161574; UniProt Q16663 CCL15; hgnc HGNC:10613. Original Kegg Entry Description for “CCL15, HCC-2, HMRP-2B, LKN-1, LKN1, MIP-1D, MIP-5, MRP-2B, NCC-3, NCC3, SCYA15, SCYL3, SY15”: chemokine (C-C motif) ligand 15
- CCL23: symbol qual_CCL23; KEGG hsa:6368; GeneID 6368; OMIM:602494; Ensembl ENSG00000167236; UniProt P55773 CCL23; hgnc HGNC:10622. Original Kegg Entry Description for “CCL23, CK-BETA-8, CKb8, Ckb-8, Ckb-8-1, MIP-3, MIP3, MPIF-1, SCYA23”: chemokine (C-C motif) ligand 23
- CCL16: symbol qual_CCL16; KEGG hsa:6360; GeneID 6360; OMIM:601394; Ensembl ENSG00000161573; UniProt O15467 CCL16; hgnc HGNC:10614. Original Kegg Entry Description for “CCL16, CKb12, HCC-4, ILINCK, LCC-1, LEC, LMC, MGC117051, Mtn-1, NCC-4, NCC4, SCYA16, SCYL4”: chemokine (C-C motif) ligand 16